Pathway: Tyrosine metabolism - Corynebacterium halotolerans
KEGG pathway chn00350
Organism: Corynebacterium halotolerans (Prokaryotes > Bacteria > Actinomycetota > Corynebacterium)
Derived from the reference map by orthology, which does not show that the pathway is active here.
Class: Metabolism > Amino acid metabolism

[Reactions]
* L-Tyrosine <=> 3-(4-Hydroxyphenyl)pyruvate. L-Tyrosine + 2-Oxoglutarate <=> 3-(4-Hydroxyphenyl)pyruvate + L-Glutamate (R00734, EC 2.6.1.9). Catalysed by histidinol-phosphate aminotransferase: A605_01385, A605_09200.
* 2-Hydroxy-5-carboxymethylmuconate semialdehyde <=> 5-Carboxymethyl-2-hydroxymuconate. 2-Hydroxy-5-carboxymethylmuconate semialdehyde + NAD+ + H2O <=> 5-Carboxymethyl-2-hydroxymuconate + NADH + H+ (R04418, EC 1.2.1.60). Catalysed by 5-carboxymethyl-2-hydroxymuconic-semialdehyde dehydrogenase: A605_03320.
* 2,5-Dihydroxybenzoate => Maleylpyruvate. 2,5-Dihydroxybenzoate + Oxygen <=> Maleylpyruvate (R02656, EC 1.13.11.4). Catalysed by gentisate 1,2-dioxygenase: A605_04720.
* Maleylpyruvate <=> 3-Fumarylpyruvate (R03868, EC 5.2.1.4). Catalysed by maleylpyruvate isomerase: A605_04710.
* 3-Fumarylpyruvate => Pyruvate + Fumarate. 3-Fumarylpyruvate + H2O <=> Fumarate + Pyruvate (R01085, EC 3.7.1.5). Catalysed by acylpyruvate hydrolase: A605_04715.
* 2-Hydroxyhepta-2,4-dienedioate => 2,4-Dihydroxyhept-2-enedioate. 2-Hydroxyhepta-2,4-dienedioate + H2O <=> 2,4-Dihydroxyhept-2-enedioate (R06897, EC 4.2.1.-). Catalysed by 2-oxo-hept-3-ene-1,7-dioate hydratase: A605_03310.
* 2,4-Dihydroxyhept-2-enedioate => Succinate semialdehyde. Succinate semialdehyde + Pyruvate <=> 2,4-Dihydroxyhept-2-enedioate (R01647, EC 4.1.2.52). Catalysed by 4-hydroxy-2-oxoheptanedioate aldolase: A605_03305.
* Succinate semialdehyde => Succinate. Succinate semialdehyde + NAD+ + H2O <=> Succinate + NADH + H+ (R00713, EC 1.2.1.16). Catalysed by succinate-semialdehyde dehydrogenase / glutarate-semialdehyde dehydrogenase: A605_00470, A605_00835, A605_03300, A605_04225.
* Succinate semialdehyde => Succinate. Succinate semialdehyde + NADP+ + H2O <=> Succinate + NADPH + H+ (R00714, EC 1.2.1.16, 1.2.1.79). Catalysed by succinate-semialdehyde dehydrogenase / glutarate-semialdehyde dehydrogenase: A605_00470, A605_00835, A605_03300, A605_04225.
* 2-Oxohept-3-enedioate => 2,4-Dihydroxyhept-2-enedioate. 2-Oxohept-3-enedioate + H2O <=> 2,4-Dihydroxyhept-2-enedioate (R04132, EC 4.2.1.-). Catalysed by 2-oxo-hept-3-ene-1,7-dioate hydratase: A605_03310.

[Compounds on the reference map, across all species]
Pyruvate; Succinate; L-Tyrosine; Fumarate; Phenol; Acetoacetate; Succinate semialdehyde; 3,4-Dihydroxy-L-phenylalanine; Tyramine; Hydroquinone; Homogentisate; L-Noradrenaline; 2,5-Dihydroxybenzoate; 4-Hydroxyphenylacetate; L-Adrenaline; 4-Coumarate; Dopaquinone; 4-Maleylacetoacetate; 3,5-Diiodo-L-tyrosine; 4-Fumarylacetoacetate; 3,4-Dihydroxyphenylacetate; 3-(4-Hydroxyphenyl)pyruvate; Maleic acid; L-Dopachrome; Thyroxine; Rosmarinate; Maleylpyruvate; N-Methyltyramine; Triiodothyronine; 3-Fumarylpyruvate; 3-Iodo-L-tyrosine; 2-Oxohept-3-enedioate; 4-Chlorophenylacetate; Dopamine; 4-Hydroxyphenylacetaldehyde; (R)-3-(4-Hydroxyphenyl)lactate; 3,4-Dihydroxyphenylacetaldehyde; 3-(3,4-Dihydroxyphenyl)pyruvate; 5-Carboxy-2-oxohept-3-enedioate; 5,6-Dihydroxyindole-2-carboxylate; 5-Carboxymethyl-2-hydroxymuconate; 3-Amino-3-(4-hydroxyphenyl)propanoate; 2-Hydroxy-5-carboxymethylmuconate semialdehyde; 4-(L-Alanin-3-yl)-2-hydroxy-cis,cis-muconate 6-semialdehyde; 5-(L-Alanin-3-yl)-2-hydroxy-cis,cis-muconate 6-semialdehyde; 4-Hydroxyphenylacetyl-CoA; 2-Hydroxy-3-(4-hydroxyphenyl)propenoate; 3,4-Dihydroxyphenylethyleneglycol; 3,4-Dihydroxymandelaldehyde; 5,6-Dihydroxyindole; Indole-5,6-quinone; 3,4-Dihydroxymandelate; 3-Methoxy-4-hydroxyphenylacetaldehyde; Homovanillate; 3-Methoxy-4-hydroxyphenylglycolaldehyde; 3-Methoxy-4-hydroxymandelate; Gentisate aldehyde; 3-Methoxytyramine; L-Metanephrine; L-Normetanephrine; 3-Hydroxyphenylacetate; 3-Methoxy-4-hydroxyphenylethyleneglycol; 4-Hydroxyphenylacetylglutamic acid; p-Hydroxyphenylacetylglycine; 2-Hydroxyhepta-2,4-dienedioate; 2-Carboxy-2,3-dihydro-5,6-dihydroxyindole; 4-Hydroxyphenylethanol; Salidroside; Stizolobate; Stizolobinate; Hordenine; 2,4-Dihydroxyhept-2-enedioate; 3,4-Dihydroxyphenylpropanoate; Cysteinyldopa; Phaeomelanin; Eumelanin; 5,6-Indolequinone-2-carboxylic acid; (R)-3-(3,4-Dihydroxyphenyl)lactate; Atromentin

[Related pathways]
* Citrate cycle (TCA cycle); Phenylalanine metabolism; Phenylalanine, tyrosine and tryptophan biosynthesis; Pyruvate metabolism; Dioxin degradation; Butanoate metabolism
